Organism: Junco hyemalis. Proteins placed by automatic annotation (unreviewed entries).

Member: L-serine-phosphatidylethanolamine phosphatidyltransferase (EC 2.7.8.29). Genes: ENSJHYG00000006422.1 (A0A8C5NLQ9)
  a 1,2-diacyl-sn-glycero-3-phosphoethanolamine + L-serine = a 1,2-diacyl-sn-glycero-3-phospho-L-serine + ethanolamine [RHEA:27606]
  1-hexadecanoyl-2-(4Z,7Z,10Z,13Z,16Z,19Z-docosahexaenoyl)-sn-glycero-3-phosphoethanolamine + L-serine = 1-hexadecanoyl-2-(4Z,7Z,10Z,13Z,16Z,19Z-docosahexaenoyl)-sn-glycero-3-phosphoserine + ethanolamine [RHEA:41488]
  1-(1Z-octadecenyl)-2-(5Z,8Z,11Z,14Z- eicosatetraenoyl)-sn-glycero-3-phosphoethanolamine + L-serine = 1-(1Z-octadecenyl)-2-(5Z,8Z,11Z,14Z-eicosatetraenoyl)-sn-glycero-3-phospho-L-serine + ethanolamine [RHEA:41604]
  1-(1Z-octadecenyl)-2-(9Z-octadecenoyl)-sn-glycero-3-phosphoethanolamine + L-serine = 1-(1Z-octadecenyl)-2-(9Z-octadecenoyl)-sn-glycero-3-phospho-L-serine + ethanolamine [RHEA:41600]
  1-(1Z-octadecenyl)-2-(4Z,7Z,10Z,13Z,16Z,19Z-docosahexaenoyl)-sn-glycero-3-phosphoethanolamine + L-serine = 1-(1Z-octadecenyl)-2-(4Z,7Z,10Z,13Z,16Z,19Z-docosahexaenoyl)-sn-glycero-3-phospho-L-serine + ethanolamine [RHEA:41496]
  1-octadecanoyl-2-(5Z,8Z,11Z,14Z)-eicosatetraenoyl-sn-glycero-3-phosphoethanolamine + L-serine = 1-octadecanoyl-2-(5Z,8Z,11Z,14Z)-eicosatetraenoyl-sn-glycero-3-phosphoserine + ethanolamine [RHEA:41500]
  1-octadecanoyl-2-(9Z-octadecenoyl)-sn-glycero-3-phosphoethanolamine + L-serine = 1-octadecanoyl-2-(9Z-octadecenoyl)-sn-glycero-3-phospho-L-serine + ethanolamine [RHEA:40795]
  1-hexadecanoyl-2-(9Z-octadecenoyl)-sn-glycero-3-phosphoethanolamine + L-serine = 1-hexadecanoyl-2-(9Z-octadecenoyl)-sn-glycero-3-phospho-L-serine + ethanolamine [RHEA:41484]
  1-octadecanoyl-2-(4Z,7Z,10Z,13Z,16Z,19Z-docosahexaenoyl)-sn-glycero-3-phosphoethanolamine + L-serine = 1-octadecanoyl-2-(4Z,7Z,10Z,13Z,16Z,19Z-docosahexaenoyl)-sn-glycero-3-phosphoserine + ethanolamine [RHEA:41492]
Member: L-serine-phosphatidylethanolamine phosphatidyltransferase (EC 2.7.8.29). Genes: ENSJHYG00000004358.1 (A0A8C5IJS2)
  a 1,2-diacyl-sn-glycero-3-phosphoethanolamine + L-serine = a 1,2-diacyl-sn-glycero-3-phospho-L-serine + ethanolamine [RHEA:27606]
  a 1,2-diacyl-sn-glycero-3-phosphocholine + L-serine = a 1,2-diacyl-sn-glycero-3-phospho-L-serine + choline [RHEA:45088]

Pathway: phosphatidylserine biosynthesis (phospholipid metabolism) in Junco hyemalis.
